Chromatin organisation > post-translational histone modification > histone lysine methylation > JmjC group histone demethylase activities > histone demethylase (KDM3)
Actinidia chinensis, MapMan bin assignment (PLAZA 5.0)

Identifier: 12.3.3.8.1
Parent bin: Chromatin organisation > post-translational histone modification > histone lysine methylation > JmjC group histone demethylase activities

Genes assigned to this bin (13):
- Actinidia06570
- Actinidia23649
- Actinidia26986
- Actinidia03172
- Actinidia11280
- Actinidia25746
- Actinidia26490
- Actinidia26890
- Actinidia03173
- Actinidia06148
- Actinidia28115
- Actinidia03171
- Actinidia03343
